Reactions with no subsystem in Terriglobus saanensis SP1PR4
Subsystem of EMBL GEMs Terriglobus saanensis SP1PR4, a genome-scale metabolic model of Terriglobus saanensis SP1PR4. It holds 18 reactions and 15 genes.

- Acetaldehyde + H+ + NADPH => Ethanol + NADP+ in the cytosol. Alcohol dehydrogenase (ethanol, NADP) (EC 1.1.1.71), encoded by WP_013566603.1.
- NAD+ + 1-Propanol <=> H+ + NADH + Propanal in the cytosol. Alcohol dehydrogenase (propanol) (EC 1.1.1.202), encoded by WP_041586103.1.
- Arsenate + Reduced thioredoxin => Arsenite + H2O + Oxidized thioredoxin in the cytosol. Arsenate reductase (thioredoxin) (EC 1.20.4.4), encoded by WP_013569197.1.
- 2 S-Adenosyl-L-methionine + Coproporphyrinogen III + 2 NADPH + 2 Ferredoxin (oxidized form 4:2) => 2 CO2 + 2 5'-Deoxyadenosine + 2 H+ + 2 L-Methionine + 2 NADP+ + Protoporphyrinogen IX + 2 Ferredoxin (reduced form 4:2) in the cytosol. Oxygen Independent coproporphyrinogen-III oxidase, encoded by WP_013569132.1.
- 0.000215957 10-Formyltetrahydrofolate + 0.497466 L-Alanine + 0.000215957 S-Adenosyl-L-methionine + 0.286451 L-Arginine + 0.233442 L-Asparagine + 0.233442 L-Aspartate + 52.4155 ATP + 0.00504062 Calcium + 0.00504062 Chloride + 0.000557809 CoA + 9.68419e-05 Co2+ + 0.129292 CTP + 0.000686609 Cu2+ + 0.0886878 L-Cysteine + 0.0253397 DATP + 0.0261638 DCTP + 0.0261638 DGTP + 0.0253397 DTTP + 0.000215957 FAD + 0.00650293 Fe2+ + 0.00756142 Fe3+ + 0.254849 L-Glutamine + 0.254849 L-Glutamate + 0.59329 Glycine + 0.208303 GTP + 47.0666 H2O + 0.0917461 L-Histidine + 0.281354 L-Isoleucine + 0.189029 Potassium + 0.436303 L-Leucine + 0.332324 L-Lysine + 0.148832 L-Methionine + 0.00840103 Magnesium + 0.000215957 5,10-Methylenetetrahydrofolate + 0.000669178 Mn2+ + 9.68419e-05 Menaquinol 8 + 0.00177318 NAD+ + 0.000432883 NADP+ + 0.179414 L-Phenylalanine + 0.214074 L-Proline + 0.000215957 Pyridoxal 5'-phosphate + 0.000215957 Riboflavin + 0.208977 L-Serine + 0.004201 Sulfate + 0.000215957 5,6,7,8-Tetrahydrofolate + 0.000215957 Thiamine diphosphate + 0.245675 L-Threonine + 0.0550478 L-Tryptophan + 0.133541 L-Tyrosine + 0.0968419 Undecaprenyl-diphospho-N-acetylmuramoyl-(N-acetylglucosamine)-L-ala-D-glu-meso-2,6-diaminopimeloyl-D-ala-D-ala + 0.139553 UTP + 0.409798 L-Valine + 0.000330231 Zinc => 52.2462 ADP + 52.2462 H+ + 52.242 Phosphate + 0.749462 Diphosphate in the cytosol. Biomass reaction, no gene assigned.
- O-Acetyl-L-serine + Thiosulfate => Acetate + S-Sulfo-L-cysteine in the cytosol. CYSS2 (EC 2.5.1.47), encoded by WP_013569952.1.
- 2 Reduced glutathione + S-Sulfo-L-cysteine <=> L-Cysteine + Oxidized glutathione + H+ + Sulfite in the cytosol. SCYSSL, no gene assigned.
- L-Homocysteine + L-Serine => H2O + L Cystathionine in the cytosol. Cystathionine b synthase, no gene assigned.
- H2O + L Cystathionine => 2-Oxobutanoate + L-Cysteine + Ammonium in the cytosol. Cystathionine g lyase, encoded by WP_013568959.1.
- H+ + NADPH + Flavodoxin (oxidized) - obsolete => NADP+ + Flavodoxin (reduced) - obsolete in the cytosol. Flavodoxin reductase (NADPH) (EC 1.19.1.1, 1.19.1.), encoded by WP_013567951.1 and WP_086011176.1.
- Oxidized glutathione + 2 H2O <=> 2 Reduced glutathione + Hydrogen peroxide in the extracellular space. Glutathione peroxidase, encoded by WP_013566615.1.
- Acetoacetyl-CoA + H+ + NADH <=> NAD+ + S 3 Hydroxybutyryl CoA in the cytosol. 3 hydroxyacyl CoA dehydrogenase  acetoacetyl CoA, encoded by WP_013568745.1.
- S 3 Hydroxybutyryl CoA <=> Crotonoyl-CoA + H2O in the cytosol. 3 hydroxyacyl CoA dehydratase  3 hydroxybutanoyl CoA, no gene assigned.
- 5-Formamido-1-(5-phospho-D-ribosyl)imidazole-4-carboxamide => H2O + IMP in the cytosol. IMP cyclohydrolase (EC 3.5.4.10), encoded by WP_013567520.1.
- (S)-2-Acetolactate + H+ + NADPH => (R)-2,3-Dihydroxy-3-methylbutanoate + NADP+ in the cytosol. Acetohydroxy acid isomeroreductase (EC 1.1.1.86), encoded by WP_013567690.1.
- 3-Phospho-D-glyceroyl phosphate + ADP <=> 3-Phospho-D-glycerate + ATP in the cytosol. Phosphoglycerate kinase, encoded by WP_013567906.1.
- 3-Phospho-D-glycerate <=> D-Glycerate 2-phosphate in the cytosol. Phosphoglycerate mutase (EC 5.4.2.12), encoded by WP_013568056.1.
- D-Fructose => D-Glucose in the cytosol. Xylose isomerase (EC 5.3.1.5), encoded by WP_013569286.1.